Sphingolipid metabolism - Aliivibrio wodanis
KEGG pathway awd00600
Organism: Aliivibrio wodanis (Prokaryotes > Bacteria > other Gammaproteobacteria > Aliivibrio)
Projected from a reference pathway through KEGG orthologs, so not all of it need apply to this organism.
Class: Metabolism > Lipid metabolism

## Reactions
Digalactosylceramide => Galactosylceramide. Digalactosylceramide + H2O <=> Galactosylceramide + D-Galactose (R04019, EC 3.2.1.22). Catalysed by alpha-galactosidase: AWOD_II_0316.
Gangliotriaosylceramide-II3 sulfate => Lactosylceramide sulfate. Gangliotriaosylceramide-II3 sulfate + H2O <=> Lactosylceramide sulfate + N-Acetyl-D-galactosamine (R12963, EC 3.2.1.52). Catalysed by hexosaminidase: chb (AWOD_II_1174), AWOD_I_0038, exoI (AWOD_I_0449).
Globoside => alpha-D-Galactosyl-(1->4)-beta-D-galactosyl-(1->4)-beta-D-glucosyl-(1<->1)-ceramide. alpha-D-Galactosyl-(1->4)-beta-D-galactosyl-(1->4)-beta-D-glucosyl-(1<->1)-ceramide + N-Acetyl-D-galactosamine <=> Globoside + H2O (R04184, EC 3.2.1.52). Catalysed by hexosaminidase: chb, AWOD_I_0038, exoI.
alpha-D-Galactosyl-(1->4)-beta-D-galactosyl-(1->4)-beta-D-glucosyl-(1<->1)-ceramide => Lactosylceramide. alpha-D-Galactosyl-(1->4)-beta-D-galactosyl-(1->4)-beta-D-glucosyl-(1<->1)-ceramide + H2O <=> D-Galactose + Lactosylceramide (R03618, EC 3.2.1.22). Catalysed by alpha-galactosidase: AWOD_II_0316.
N-Acetyl-D-galactosaminyl-(N-acetylneuraminyl)-D-galactosyl-D-glucosylceramide => GM3. N-Acetyl-D-galactosaminyl-(N-acetylneuraminyl)-D-galactosyl-D-glucosylceramide + H2O <=> GM3 + N-Acetyl-D-galactosamine (R04586, EC 3.2.1.52). Catalysed by hexosaminidase: chb, AWOD_I_0038, exoI.
GA2 => Lactosylceramide. GA2 + H2O <=> Lactosylceramide + N-Acetyl-D-galactosamine (R03492, EC 3.2.1.52). Catalysed by hexosaminidase: chb, AWOD_I_0038, exoI.
